beta-Alanine metabolism - Pseudoalteromonas arctica
KEGG pathway part00410
Organism: Pseudoalteromonas arctica (Prokaryotes > Bacteria > other Gammaproteobacteria > Pseudoalteromonas)
Derived from the reference map by orthology, which does not show that the pathway is active here.
Class: Metabolism > Metabolism of other amino acids

## Reactions
  Propenoyl-CoA <=> 3-Hydroxypropionyl-CoA. 3-Hydroxypropionyl-CoA <=> Propenoyl-CoA + H2O (R03045, EC 4.2.1.17). Catalysed by 3-hydroxyacyl-CoA dehydrogenase / enoyl-CoA hydratase / 3-hydroxybutyryl-CoA epimerase: fadJ (PARC_a2786); 3-hydroxyacyl-CoA dehydrogenase / enoyl-CoA hydratase / 3-hydroxybutyryl-CoA epimerase / enoyl-CoA isomerase: fadB (PARC_a0014).
  3-Oxopropanoate => Acetyl-CoA. 3-Oxopropanoate + CoA + NAD+ <=> Acetyl-CoA + CO2 + NADH + H+ (R00705, EC 1.2.1.18, 1.2.1.27). Catalysed by malonate-semialdehyde dehydrogenase (acetylating) / methylmalonate-semialdehyde dehydrogenase: mmsA (PARC_a2101).
  3-Oxopropanoate => Acetyl-CoA. 3-Oxopropanoate + CoA + NADP+ <=> Acetyl-CoA + CO2 + NADPH + H+ (R00706, EC 1.2.1.18). Catalysed by malonate-semialdehyde dehydrogenase (acetylating) / methylmalonate-semialdehyde dehydrogenase: mmsA.
  beta-Alanine => Pantothenate. ATP + (R)-Pantoate + beta-Alanine <=> AMP + Diphosphate + Pantothenate (R02473, EC 6.3.2.1). Catalysed by pantoate--beta-alanine ligase: panC (PARC_a3176).
  3-Aminopropanal => beta-Alanine. 3-Aminopropanal + NAD+ + H2O <=> beta-Alanine + NADH + H+ (R00904, EC 1.2.1.3). Catalysed by aldehyde dehydrogenase (NAD+): PARC_a1585.
  4-Aminobutyraldehyde => 4-Aminobutanoate. 4-Aminobutyraldehyde + NAD+ + H2O <=> 4-Aminobutanoate + NADH + H+ (R02549, EC 1.2.1.3). Catalysed by aldehyde dehydrogenase (NAD+): PARC_a1585.
